S-adenosyl-L-methionine biosynthesis in Muribaculum gordoncarteri

Class: Amino-acid biosynthesis. Proteins placed by automatic annotation (unreviewed entries).

Sub-pathway: S-adenosyl-L-methionine from L-methionine
Step 1 of 1: methionine adenosyltransferase (EC 2.5.1.6). Genes: metK (E7746_13390, A0A4P7VRD1)
  L-methionine + ATP + H2O = S-adenosyl-L-methionine + phosphate + diphosphate [RHEA:21080]
